Tetrahydrofolylpolyglutamate biosynthesis in Todus mexicanus

Class: Cofactor biosynthesis. Proteins placed by automatic annotation (unreviewed entries).

Member: tetrahydrofolate synthase (EC 6.3.2.17). Genes: Fpgs (TODMEX_R09376, A0A851D5T6)
  (6S)-5,6,7,8-tetrahydrofolyl-(gamma-L-Glu)(n) + L-glutamate + ATP = (6S)-5,6,7,8-tetrahydrofolyl-(gamma-L-Glu)(n+1) + ADP + phosphate + H(+) [RHEA:10580]
